Redox homeostasis > thiol-based redox regulation > thioredoxin activities > H-type thioredoxin
Oryza brachyantha, MapMan bin assignment (PLAZA 5.0)

Identifier: 10.4.3.2
Parent bin: Redox homeostasis > thiol-based redox regulation > thioredoxin activities

Genes assigned to this bin (10):
- LOC102700339 (thioredoxin H5-like)
- LOC102702672 (thioredoxin H-type)
- LOC102705908 (thioredoxin H4-2)
- LOC102709306 (TPR repeat-containing thioredoxin TDX)
- LOC102714998 (thioredoxin H2-2)
- LOC102716405 (thioredoxin-like protein CXXS1)
- LOC102722120 (thioredoxin H-type-like)
- OB01G14150
- OB07G14350
- OB12G17410
